A KEGG organism pathway
Organism: Helicobacter mastomyrinus (Prokaryotes > Bacteria > Campylobacterota > Helicobacter)
Genes are placed on KEGG's reference pathway by orthology. The organism may not use every step.
Only part of this genome's gene assignments is listed here.

Reactions
  Hydrogen selenide => Selenophosphoric acid. ATP + Hydrogen selenide + H2O <=> AMP + Selenophosphoric acid + Orthophosphate (R03595, EC 2.7.9.3). Catalysed by selenide, water dikinase: selD (V3I05_10580).
  L-Seryl-tRNA(Sec) + Selenophosphoric acid => L-Selenocysteinyl-tRNA(Sec). L-Seryl-tRNA(Sec) + Selenophosphoric acid <=> L-Selenocysteinyl-tRNA(Sec) + Orthophosphate (R08219, EC 2.9.1.1). Catalysed by L-seryl-tRNA(Ser) seleniumtransferase: selA (V3I05_02645).
  Selenohomocysteine => L-Selenomethionine. Selenohomocysteine + 5-Methyltetrahydropteroyltri-L-glutamate <=> L-Selenomethionine + Tetrahydropteroyltri-L-glutamate (R09365, EC 2.1.1.14). Catalysed by 5-methyltetrahydropteroyltriglutamate--homocysteine methyltransferase: metE (V3I05_07995).
  L-Selenomethionine => Selenomethionyl-tRNA(Met). ATP + L-Selenomethionine + tRNA(Met) <=> AMP + Diphosphate + Selenomethionyl-tRNA(Met) (R04773, EC 6.1.1.10). Catalysed by methionyl-tRNA synthetase: metG (V3I05_07000).

This pathway is Selenocompound metabolism - Helicobacter mastomyrinus.
KEGG pathway hmy00450
Class: Metabolism > Metabolism of other amino acids
